Protein biosynthesis > ribosome biogenesis > large ribosomal subunit (LSU) > LSU proteome > component RPL7a
Capsicum annuum, MapMan bin assignment (PLAZA 5.0)

Identifier: 17.1.2.1.6
Parent bin: Protein biosynthesis > ribosome biogenesis > large ribosomal subunit (LSU) > LSU proteome

Genes assigned to this bin (1):
- CAN.G849.5
